Protein ubiquitination in Trichomonas vaginalis G3

Class: Protein modification. Proteins placed by automatic annotation (unreviewed entries).

Other members. Genes: TVAG_070120 (A2D7R6), TVAG_076790 (A2D9S6), TVAG_166110 (A2DE18), TVAG_130240 (A2DIC0), TVAG_343770 (A2E1I1), TVAG_221650 (A2E3C1), TVAG_006110 (A2E718), TVAG_379650 (A2E7J0), TVAG_446890 (A2E8P8), TVAG_258160 (A2E920), TVAG_126330 (A2ED21), TVAG_497110 (A2EGV4), TVAG_240780 (A2EJC5), TVAG_100070 (A2EK74), TVAG_300590 (A2EP39), TVAG_058390 (A2EQ99), TVAG_016800 (A2ER18), TVAG_192080 (A2ETV4), TVAG_412620 (A2EV75), TVAG_325830 (A2EWI4), TVAG_323800 (A2F482), TVAG_090800 (A2F917), TVAG_349920 (A2FR15), TVAG_132640 (A2FSA3), TVAG_202470 (A2G2F2), TVAG_095760 (A2G6N2)
